Protein neddylation in Citrus sinensis

Class: Protein modification. Proteins placed by automatic annotation (unreviewed entries).

Other members. Genes: CISIN_1g0132241mg (A0A067G5B0), CISIN_1g0132242mg (A0A067G5C8)
